Organism: Calotropis gigantea
Source: CgiganteaCyc enzyme list, placed on PMN pathways by enzyme name (computationally predicted pathway/genome database)

Steps:
1. (+)-dihydrokaempferol + NADPH + dioxygen => (+)-taxifolin + NADP+ + H2O (EC 1.14.13.21)
   enzyme: flavonoid 3'-monooxygenase, encoded by CAL_G015631, CAL_G001723, CAL_G004128, CAL_G009280, CAL_G018093, CAL_G009627, CAL_G009278, CAL_G007764, CAL_G005316
2. (+)-taxifolin + dioxygen + NADPH + H+ => (+)-dihydromyricetin + NADP+ + H2O (EC 1.14.13)
   no enzyme is linked to this step in the database
3. (+)-dihydrokaempferol + 2 dioxygen + 2 NADPH + H+ => (+)-dihydromyricetin + 2 NADP+ + 2 H2O (EC 1.14.13.88)
   no enzyme is linked to this step in the database
4. (+)-dihydromyricetin + 2-oxoglutarate + dioxygen => myricetin + succinate + CO2 + H2O (EC 1.14.20.6)
   no enzyme is linked to this step in the database
   follows step 2
5. (+)-dihydrokaempferol + 2-oxoglutarate + dioxygen => kaempferol + succinate + CO2 + H2O + H+ (EC 1.14.11.23)
   enzyme: Flavonol synthase, encoded by CAL_G001096, CAL_G017780, CAL_G003612, CAL_G007086, CAL_G014662, CAL_G003324
6. kaempferol + NADPH + H+ + dioxygen => quercetin + NADP+ + H2O (EC 1.14.13.21)
   no enzyme is linked to this step in the database
7. (+)-taxifolin + 2-oxoglutarate + dioxygen => quercetin + succinate + CO2 + H2O (EC 1.14.20.6)
   enzyme: Flavonol synthase, encoded by CAL_G001096, CAL_G017780, CAL_G003612, CAL_G007086, CAL_G014662, CAL_G003324
   follows step 1

Genes (15): CAL_G015631, CAL_G001723, CAL_G004128, CAL_G009280, CAL_G018093, CAL_G009627, CAL_G009278, CAL_G007764, CAL_G005316, CAL_G001096, CAL_G017780, CAL_G003612, CAL_G007086, CAL_G014662, CAL_G003324

This is the pathway flavonol biosynthesis

Identifier: PWY-3101
Pathway class: Flavonol Biosynthesis
Linked pathways: (+)-dihydrokaempferol -> syringetin biosynthesis -> flavonoid biosynthesis
Evidence in the reference record: experimental
References: PMID 20357139

Summary (from the reference record of this pathway):
3 major flavonoids have been described from leaves of greenhouse grown Arabidopsis (ecotype Ws): (1) kaempferol-3-O-gentiobioside-7-rhamnoside, (2) kampferol 3-O-β-D-glucopyranoside-7-O-α-L-rhamnopyranoside and (3) kaempferol 3-O-α-L-rhamnopyranoside-7-O-α-L-rhmnopyranoside. The exact sequence of reactions is not known; here, one of the possibilities is given [PMID 10514319]. In seeds, quercetin is the primary flavonol and kaempferol is the main flavonol in whole flowers, discussed in [PMID 9112784].
